Acetyl-CoA biosynthesis in Paraburkholderia caballeronis

Class: Metabolic intermediate biosynthesis. Proteins placed by automatic annotation (unreviewed entries).

Sub-pathway: acetyl-CoA from acetate
Step 1 of 2: acetate kinase (EC 2.7.2.1). Genes: ackA (SAMN05192542_102350, A0A1H7HN72), ackA (SAMN05192542_11657, A0A1H7TS63)
  acetate + ATP = acetyl phosphate + ADP [RHEA:11352]
